Pathway: Toluene degradation - Betaproteobacteria bacterium GR16-43
KEGG pathway beba00623
Organism: Betaproteobacteria bacterium GR16-43 (Prokaryotes > Bacteria > Betaproteobacteria > unclassified Betaproteobacteria)
Derived from the reference map by orthology, which does not show that the pathway is active here.
Class: Metabolism > Xenobiotics biodegradation and metabolism

Reactions:
  3-Chloro-2-methyldienelactone => 3-Chloro-2-methylmaleylacetate. 3-Chloro-2-methyldienelactone + H2O <=> 3-Chloro-2-methylmaleylacetate (R09220, EC 3.1.1.45). Catalysed by carboxymethylenebutenolidase: BWI17_16930.
  2-Chloro-5-methyl-cis-dienelactone => 2-Chloro-5-methylmaleylacetate. 2-Chloro-5-methyl-cis-dienelactone + H2O <=> 2-Chloro-5-methylmaleylacetate (R09222, EC 3.1.1.45). Catalysed by carboxymethylenebutenolidase: BWI17_16930.
